AMP biosynthesis via salvage pathway in Anaerosphaera multitolerans

Class: Purine metabolism. Proteins placed by automatic annotation (unreviewed entries).

Sub-pathway: AMP from ADP
Step 1 of 1: adenylate kinase (EC 2.7.4.3). Genes: adk (EF514_09395, A0A437S4V4)
  AMP + ATP = 2 ADP [RHEA:12973]

Sub-pathway: AMP from adenine
Step 1 of 1: adenine phosphoribosyltransferase (EC 2.4.2.7). Genes: apt (EF514_07675, A0A437S5X5)
  AMP + diphosphate = 5-phospho-alpha-D-ribose 1-diphosphate + adenine [RHEA:16609]
